Hydrogen sulfide biosynthesis in Ophiocordyceps sinensis

Class: Sulfur metabolism. Proteins placed by automatic annotation (unreviewed entries).

Sub-pathway: sulfite from sulfate
Step 1 of 3: sulfate adenylyltransferase (EC 2.7.7.4); adenylyl-sulfate kinase (EC 2.7.1.25). Genes: MET3 (G6O67_002066, A0A8H4V6T8)
  sulfate + ATP + H(+) = adenosine 5'-phosphosulfate + diphosphate [RHEA:18133]
  adenosine 5'-phosphosulfate + ATP = 3'-phosphoadenylyl sulfate + ADP + H(+) [RHEA:24152]
Step 2 of 3: adenylyl-sulfate kinase (EC 2.7.1.25). Genes: G6O67_002329 (A0A8H4PU16)
  adenosine 5'-phosphosulfate + ATP = 3'-phosphoadenylyl sulfate + ADP + H(+) [RHEA:24152]
